# Protein biosynthesis > ribosome biogenesis > small ribosomal subunit (SSU) > SSU proteome > component RPSa

Organism: Musa acuminata
Source: MapMan bin assignment (PLAZA 5.0)

Genes assigned to this bin (5):
Ma01_g15210, Ma05_g24960, Ma05_g16500, Ma11_g13570, Ma08_g30970

Identifier: 17.1.3.1.1
Parent bin: Protein biosynthesis > ribosome biogenesis > small ribosomal subunit (SSU) > SSU proteome
